GMP biosynthesis via salvage pathway in Enterococcus devriesei

Class: Purine metabolism. Proteins placed by automatic annotation (unreviewed entries).

Sub-pathway: GMP from guanine
Step 1 of 1: hypoxanthine phosphoribosyltransferase (EC 2.4.2.8). Genes: RV00_GL000662 (A0A1L8SSI7)
  IMP + diphosphate = hypoxanthine + 5-phospho-alpha-D-ribose 1-diphosphate [RHEA:17973]
  GMP + diphosphate = guanine + 5-phospho-alpha-D-ribose 1-diphosphate [RHEA:25424]
